EMBL GEMs Flavobacterium psychrophilum JIP02 86: Inorganic Ion Transport and Metabolism
Organism: Flavobacterium psychrophilum JIP02 86
24 reactions and 13 genes.
The model file names no subsystems; reactions are grouped by the subsystem or pathway that their identifiers have in BiGG, VMH, KEGG or MetaCyc, so a group may be only a fragment of its pathway.

- Cadmium [periplasm] => Cadmium [cytosol]. Cadmium (+2) transport in via permease (no H+), no gene assigned.
- H+ [cytosol] + 2 Chloride [periplasm] => 2 Chloride [cytosol] + H+ [periplasm]. Chloride transport out via proton antiport (2:1) (periplasm), encoded by YP_001296647.1.
- Cu2+ [periplasm] => Cu2+ [cytosol]. Copper transport in via permease (no H+), no gene assigned.
- ATP [cytosol] + H2O [cytosol] + Fe2+ [periplasm] => ADP [cytosol] + Fe2+ [cytosol] + H+ [cytosol] + Phosphate [cytosol]. Iron (II) transport via ABC system (periplasm), encoded by YP_001296251.1 or YP_001296464.1 or YP_001296830.1.
- ATP [cytosol] + H2O [cytosol] + Fe-enterobactin [periplasm] => ADP [cytosol] + Fe-enterobactin [cytosol] + H+ [cytosol] + Phosphate [cytosol]. Fe-enterobactin transport via ABC system (periplasm) (EC 3.6.3.34), no gene assigned.
- 2 Fe-enterobactin + Reduced riboflavin => 2 Enterochelin + 2 Fe2+ + 2 H+ + Riboflavin in the cytosol. Fe-enterobactin reduction (Fe(III)-unloading), no gene assigned.
- Enterochelin [periplasm] + H+ [periplasm] => H+ [cytosol] + Enterochelin [extracellular space]. Enterochelin transport (secretion periplasm), no gene assigned.
- H+ [periplasm] + Potassium [periplasm] => H+ [cytosol] + Potassium [cytosol]. Potassium transport in via proton symport (periplasm), encoded by YP_001295540.1 or YP_001296117.1.
- ATP [cytosol] + H2O [cytosol] + Magnesium [periplasm] => ADP [cytosol] + H+ [cytosol] + Magnesium [cytosol] + Phosphate [cytosol]. Magnesium (Mg+2) ABC transporter (ubtake, periplasm) (EC 3.6.3.2), encoded by YP_001295007.1.
- Sodium [cytosol] + 2 H+ [periplasm] => 2 H+ [cytosol] + Sodium [periplasm]. Sodium proton antiporter (H:NA is 2) (periplasm), encoded by YP_001296648.1.
- Sodium [cytosol] + H+ [periplasm] => H+ [cytosol] + Sodium [periplasm]. Sodium transport out via proton antiport (cytoplasm to periplasm), encoded by YP_001295370.1.
- Ammonium [periplasm] <=> Ammonium [cytosol]. Ammonia reversible transport (periplasm), spontaneous (no gene).
- ATP [cytosol] + H2O [cytosol] + Nickel [cytosol] => ADP [cytosol] + H+ [cytosol] + Phosphate [cytosol] + Nickel [periplasm]. Nickle (Ni+2) ABC transporter (periplasm) (EC 3.6.3.24), no gene assigned.
- H+ [periplasm] + Phosphate [periplasm] <=> H+ [cytosol] + Phosphate [cytosol]. Phosphate reversible transport via symport (periplasm), encoded by YP_001295905.1.
- H+ [periplasm] + Salmochelin-S2-Fe-III [extracellular space] => H+ [cytosol] + Salmochelin-S2-Fe-III [periplasm]. Salmochelin s2 Fe III import, encoded by YP_001295082.1 or YP_001295566.1.
- ATP [cytosol] + H2O [cytosol] + Salmochelin-S2-Fe-III [periplasm] => ADP [cytosol] + H+ [cytosol] + Phosphate [cytosol] + Salmochelin-S2-Fe-III [cytosol]. Salmochelin s2 Fe III transport via ABC system periplasm, no gene assigned.
- Reduced riboflavin + 2 Salmochelin-S2-Fe-III => 2 Fe2+ + 2 H+ + Riboflavin + 2 Salmochelin-S2 in the cytosol. Salmochelin s2 Fe III reduction and offloading, no gene assigned.
- H2O + Salmochelin-S2 => Salmochelin-S1 + Salmochelin-SX in the cytosol. Salmochelin s2 hydrolase, no gene assigned.
- H2O + Salmochelin-S1 => 2,3-dihydroxybenzoylserine + Salmochelin-SX in the cytosol. Salmochelin s1 hydrolase, no gene assigned.
- ATP [cytosol] + H2O [cytosol] + Salmochelin-S4-Fe-III [periplasm] => ADP [cytosol] + H+ [cytosol] + Phosphate [cytosol] + Salmochelin-S4-Fe-III [cytosol]. Salmochelin S4 Fe III transport via ABC system periplasm, no gene assigned.
- Reduced riboflavin + 2 Salmochelin-S4-Fe-III => 2 Fe2+ + 2 H+ + Riboflavin + 2 Salmochelin-S4 in the cytosol. Salmochelin S4 Fe III reduction Fe III unloading, no gene assigned.
- H+ [periplasm] + Salmochelin-S4 [periplasm] => H+ [cytosol] + Salmochelin-S4 [extracellular space]. Salmochelin S4 transport secretion periplasm, no gene assigned.
- ATP [cytosol] + H2O [cytosol] + Sulfate [periplasm] => ADP [cytosol] + H+ [cytosol] + Phosphate [cytosol] + Sulfate [cytosol]. Sulfate transport via ABC system (periplasm) (EC 3.6.3.25), no gene assigned.
- ATP [cytosol] + H2O [cytosol] + Zinc [cytosol] => ADP [cytosol] + H+ [cytosol] + Phosphate [cytosol] + Zinc [periplasm]. Zinc (Zn+2) ABC transporter, efflux (periplasm) (EC 3.6.3.5), encoded by YP_001295355.1.